A KEGG organism pathway
Organism: Vicugna pacos (alpaca) (Eukaryotes > Animals > Mammals > Artiodactyla)
Genes are placed on KEGG's reference pathway by orthology. The organism may not use every step.

[Interactions and regulation (reference wiring, genes placed by orthology)]
The complex of IL17RA + IL17RB activates TRADD and the complex of TRAF6 + TRAF3IP2.
The complex of TRAF6 + TRAF3IP2 indirectly activates NFKB1/RELA and FOS group (FOS, FOSB, JUN, FOSL1).
FOS group induces expression of IL4, IL5, IL13 and 102526726 [CCL11].
NFKB1/RELA induces expression of IL4, IL5, IL13 and 102526726 [CCL11].
TRAF3IP2 activates IL17A and IL17RA.
IL17A activates the complex of IL17RA + IL17RC.
The complex of IL17RA + IL17RC indirectly activates MAPK1/MAPK3 and GSK3B.
The complex of IL17RA + IL17RC binds TRAF3IP2.
TRAF3IP2 activates the complex of TRAF5 + TRAF2.
TRAF3IP2 activates TRAF6 by ubiquitination.
TRAF6 activates the complex of MAP3K7 + TAB3 + TAB2.
TRAF6 indirectly activates MAPK12 group (MAPK12, MAPK11, MAPK14, MAPK13, MAPK8, MAPK10, MAPK9, MAPK1, MAPK3, MAPK4, MAPK6, MAPK7, MAPK15).
The complex of MAP3K7 + TAB3 + TAB2 activates the complex of IKBKB + CHUK + IKBKG by phosphorylation.
The complex of IKBKB + CHUK + IKBKG phosphorylates NFKBIA.
MAPK12 group activates FOS group.
FOS group induces expression of CXCL8, CXCL10, 102526463 [CCL2], CCL20, IL6, TNF, PTGS2, CSF3, CSF2, MUC5AC, S100A7, S100A8, S100A9, LCN2, MMP1, MMP3, MMP9 and MMP13.
The complex of TRAF5 + TRAF2 activates ELAVL1.
The complex of TRAF5 + TRAF2 inhibits SRSF1.
TRAF3 inhibits the complex of IL17RA + IL17RC.
The complex of TNFAIP3 + ANAPC5 inhibits TRAF6.
The complex of TNFAIP3 + ANAPC5 binds the complex of IL17RA + IL17RC.
TBK1 inhibits TRAF3IP2 by phosphorylation.
NFKB1/RELA induces expression of CXCL8, CXCL10, 102526463 [CCL2], CCL20, IL6, TNF, PTGS2, CSF3, CSF2, MUC5AC, S100A7, S100A8, S100A9, LCN2, MMP1, MMP3, MMP9 and MMP13.
NFKB1/RELA dissociates from NFKBIA.
IL17F activates the complex of IL17RA + IL17RC.
TRAF4 inhibits TRAF3IP2.
IKBKE activates TRAF3IP2 by phosphorylation.
USP25 inhibits TRAF6 and the complex of TRAF5 + TRAF2.
IL17C activates the complex of IL17RA + IL17RE.
The complex of IL17RA + IL17RE activates the complex of TRAF6 + TRAF3IP2.
The complex of TRAF6 + TRAF3IP2 indirectly activates NFKB1/RELA and FOS group.
FOS group induces expression of IL1B and IFNG.
NFKB1/RELA induces expression of IL1B and IFNG.
IL17B activates IL17RB.
IL17RB activates the complex of TRAF6 + TRAF3IP2.
The complex of TRAF6 + TRAF3IP2 indirectly activates NFKB1/RELA and FOS group.

[Genes]
MMP1 (102528439): interstitial collagenase [K01388; EC 3.4.24.7]
MMP3 (102528182): stromelysin-1 [K01394; EC 3.4.24.17]
MMP9 (102528343): matrix metalloproteinase-9 [K01403; EC 3.4.24.35]
CASP3 (102541258): caspase-3 [K02187; EC 3.4.22.56]
NFKB1 (102532161): nuclear factor NF-kappa-B p105 subunit isoform X1 [K02580]
GSK3B (102539918): glycogen synthase kinase-3 beta isoform X1 [K03083; EC 2.7.11.26]
TNF (102541924): tumor necrosis factor [K03156]
TRADD (102526687): tumor necrosis factor receptor type 1-associated DEATH domain protein [K03171]
TRAF2 (102537793): TNF receptor-associated factor 2 [K03173; EC 2.3.2.27]
TRAF3 (102529156): TNF receptor-associated factor 3 [K03174]
TRAF6 (102540938): TNF receptor-associated factor 6 [K03175; EC 2.3.2.27]
ANAPC5 (102532359): anaphase-promoting complex subunit 5 [K03352]
HSP90AA1 (102528380): heat shock protein HSP 90-alpha isoform X1 [K04079]
HSP90AB1 (102534574): heat shock protein HSP 90-beta [K04079]
MAPK1 (102528720): mitogen-activated protein kinase 1 [K04371; EC 2.7.11.24]
MAPK3 (102536713): mitogen-activated protein kinase 3 [K04371; EC 2.7.11.24]
FOS (102533186): proto-oncogene c-Fos [K04379]
CASP8 (102542071): caspase-8 [K04398; EC 3.4.22.61]
TAB2 (102534039): TGF-beta-activated kinase 1 and MAP3K7-binding protein 2 isoform X1 [K04404]
MAP3K7 (102534059): mitogen-activated protein kinase kinase kinase 7 isoform X1 [K04427; EC 2.7.11.25]
MAPK8 (102528221): mitogen-activated protein kinase 8 isoform X1 [K04440; EC 2.7.11.24]
MAPK10 (102539859): mitogen-activated protein kinase 10 [K04440; EC 2.7.11.24]
MAPK9 (102543430): mitogen-activated protein kinase 9 isoform X1 [K04440; EC 2.7.11.24]
MAPK12 (102525219): mitogen-activated protein kinase 12 isoform X7 [K04441; EC 2.7.11.24]
MAPK11 (102531650): mitogen-activated protein kinase 11 isoform X1 [K04441; EC 2.7.11.24]
MAPK14 (102540698): mitogen-activated protein kinase 14 [K04441; EC 2.7.11.24]
MAPK13 (102541290): mitogen-activated protein kinase 13 isoform X1 [K04441; EC 2.7.11.24]
JUN (102541687): LOW QUALITY PROTEIN: transcription factor AP-1 [K04448]
MAPK7 (102541255): mitogen-activated protein kinase 7 [K04464; EC 2.7.11.24]
CHUK (102534431): LOW QUALITY PROTEIN: inhibitor of nuclear factor kappa-B kinase subunit alpha [K04467; EC 2.7.11.10]
FOSL1 (102534223): fos-like antigen 1 [K04502]
IL1B (102529565): interleukin-1 beta [K04519]
IFNG (102534412): interferon gamma [K04687]
NFKBIA (102524630): NF-kappa-B inhibitor alpha [K04734]
RELA (102540197): transcription factor p65 isoform X1 [K04735]
IL17RA (102538614): interleukin-17 receptor A [K05164]
IL17RB (102529178): interleukin-17 receptor B [K05165]
IL17RC (102543727): interleukin-17 receptor C isoform X1 [K05166]
IL17RE (102543978): LOW QUALITY PROTEIN: interleukin-17 receptor E [K05168]
IL6 (102529729): interleukin-6 [K05405]
TBK1 (102530199): serine/threonine-protein kinase TBK1 isoform X1 [K05410; EC 2.7.11.10]
CSF3 (102543092): granulocyte colony-stimulating factor [K05423]
CSF2 (102543825): granulocyte-macrophage colony-stimulating factor [K05427]
IL5 (102542408): interleukin-5 [K05428]
IL4 (102541329): interleukin-4 [K05430]
IL13 (102541757): interleukin 13 [K05435]
IL17A (102529779): interleukin 17A [K05489]
IL17B (102525872): interleukin 17B [K05490]
IL17C (102535272): interleukin 17C [K05491]
IL17D (102545869): interleukin 17D [K05492]
IL17F (102534120): interleukin 17F [K05494]
MAPK4 (102532929): mitogen-activated protein kinase 4 [K06855; EC 2.7.11.24]
MAPK6 (102542805): mitogen-activated protein kinase 6 [K06855; EC 2.7.11.24]
IKBKB (102528824): inhibitor of nuclear factor kappa-B kinase subunit beta isoform X1 [K07209; EC 2.7.11.10]
IKBKG (102541871): NF-kappa-B essential modulator isoform X1 [K07210]
IKBKE (102539212): inhibitor of nuclear factor kappa-B kinase subunit epsilon [K07211; EC 2.7.11.10]
MMP13 (102527929): matrix metalloproteinase-13 (collagenase 3) [K07994; EC 3.4.24.-]
FOSB (102540579): protein FosB [K09029]
HSP90B1 (102525938): endoplasmin [K09487]
TRAF4 (102527080): TNF receptor-associated factor 4 [K09848]
TRAF5 (102527879): TNF receptor-associated factor 5 isoform X1 [K09849]
CXCL8 (102533127): interleukin-8 [K10030]
USP25 (102525505): ubiquitin carboxyl-terminal hydrolase 25 [K11849; EC 3.4.19.12]
TNFAIP3 (102544179): tumor necrosis factor alpha-induced protein 3 [K11859; EC 3.4.19.12]
PTGS2 (102536038): prostaglandin G/H synthase 2 [K11987; EC 1.14.99.1]
CXCL10 (102531496): C-X-C motif chemokine 10 [K12671]
TAB3 (102545976): TGF-beta-activated kinase 1 and MAP3K7-binding protein 3 [K12793]
SRSF1 (102540784): serine/arginine-rich splicing factor 1 [K12890]
ELAVL1 (102541217): ELAV-like protein 1 [K13088]
MUC5AC (102527321): mucin-5 [K13908]
102526463: C-C motif chemokine 2 [K14624]
CCL20 (102530804): C-C motif chemokine 20 [K14625]
102526726: C-C motif chemokine 11 [K16597]
MAPK15 (102527154): mitogen-activated protein kinase 15 isoform X1 [K19603; EC 2.7.11.24]
TRAF3IP2 (102531133): adaptor protein CIKS [K21124]
S100A7 (102541018): protein S100-A7 [K21126]
S100A8 (102541265): protein S100-A8 [K21127]
S100A9 (102541774): protein S100-A9 [K21128]
LCN2 (102529574): lipocalin 2 [K21129]

Name of this pathway: IL-17 signaling pathway - Vicugna pacos (alpaca)
KEGG pathway vpc04657
Class: Organismal Systems > Immune system
